One subsystem of 2725477.13 (emmamglass/ProbioticsAndWomensHealth), a genome-scale metabolic model of Pseudomonas tohonis: 7 reactions and 2 genes.
The model file names no subsystems; reactions are grouped by the subsystem or pathway that their identifiers have in BiGG, VMH, KEGG or MetaCyc, so a group may be only a fragment of its pathway.
Identifiers like pset:THL1_1201 are KEGG genes, often of other species, which seem to stand in for this genome's matching genes.

1. L-methionine:2-oxo-acid aminotransferase, EC 2.6.1.-, 2.6.1.88
   2-Oxo acid + L-Methionine ⇌ 4-methylthio 2-oxobutyrate + L-Amino acid  (cytosol)
   Genes: pset:THL1_1201

2. 2-(2'-methylthio)ethylmalate hydroxymutase, EC 5.4.4.-
   2-(2'-Methylthio)ethylmalate ⇌ 3-(2'-Methylthio)ethylmalate  (cytosol)
   Genes: pre:PCA10_20060

3. 2-(3'-methylthio)heptylmalate hydroxymutase, EC 5.4.4.-
   2-(7'-Methylthio)heptylmalate ⇌ 3-(7'-Methylthio)heptylmalate  (cytosol)
   Genes: pre:PCA10_20060

4. 2-(3'-methylthio)butylmalate hydroxymutase, EC 5.4.4.-
   2-(4'-Methylthio)butylmalate ⇌ 3-(4'-Methylthio)butylmalate  (cytosol)
   Genes: pre:PCA10_20060

5. 2-(3'-methylthio)pentylmalate hydroxymutase, EC 5.4.4.-
   2-(5'-Methylthio)pentylmalate ⇌ 3-(5'-Methylthio)pentylmalate  (cytosol)
   Genes: pre:PCA10_20060

6. 2-(3'-methylthio)hexylmalate hydroxymutase, EC 5.4.4.-
   2-(6'-Methylthio)hexylmalate ⇌ 3-(6'-Methylthio)hexylmalate  (cytosol)
   Genes: pre:PCA10_20060

7. 2-(3'-methylthio)propylmalate hydroxymutase, EC 5.4.4.-
   2-(3'-Methylthio)propylmalate ⇌ 3-(3'-Methylthio)propylmalate  (cytosol)
   Genes: pre:PCA10_20060

Subsystem: Glucosinolate biosynthesis